Organism: Dictyostelium discoideum

Inferred computationally, by protein orthology, from the curated human pathway; names of forms and residue numbers follow that pathway's proteins.

Steps, following the curated links (steps without a link are placed after those that make their inputs):

1. Oxidation of arachidonic acid to 5-HpETE
Equation: O2 + AA → 5S-HpETE
Compartment: cytosol
Enzyme or catalyst: ALOX5:ALOX5AP:LTC4S [nuclear envelope], oxidoreductase activity (active unit: phospho-lipA) (EC 1)
Where:
  AA = arachidonate
  ALOX5:ALOX5AP:LTC4S = complex of p-S272-ALOX5:Ca2+:Fe2+, LTC4S trimer, ALOX5AP trimer
  p-S272-ALOX5:Ca2+:Fe2+ = complex of Fe2+, 2 Ca2+, phospho-lipA
  phospho-lipA: with O-phospho-L-serine at 272
  LTC4S trimer = complex of 3 mgst(1-150)
  ALOX5AP trimer = complex of 3 mgst(1-161)
Evidence (PubMed): 3118366, 3164719, 3006030
Followed by: step 2

2. 5S-HpETE is dehydrated to LTA4 by ALOX5
Equation: 5S-HpETE → LTA4 + H2O
Compartment: cytosol
Enzyme or catalyst: ALOX5:ALOX5AP:LTC4S [nuclear envelope], oxidoreductase activity (active unit: phospho-lipA) (EC 1)
Where:
  LTA4 = leukotriene A4(1-)
Evidence (PubMed): 3118366, 3164719, 3006030
Followed by: step 3, step 7, step 5

3. LTA4 is converted to LTC4 by LTC4S
Equation: LTA4 + GSH → LTC4
Compartment: cytosol
Enzyme or catalyst: ALOX5:ALOX5AP:LTC4S [nuclear envelope], leukotriene-C4 synthase activity (active unit: LTC4S trimer) (EC 4.4.1.20)
Where:
  GSH = glutathionate(1-)
  LTC4 = leukotriene C4(2-)
Evidence (PubMed): 7937884, 8052639
Followed by: step 4

4. ABCC1 mediates LTC4 export from the cell
Equation: H2O [cytosol] + LTC4 [cytosol] + ATP [cytosol] → Pi [cytosol] + LTC4 [extracellular region] + H+ [cytosol] + ADP [cytosol]
Enzyme or catalyst: ABCC1 (abcC8) [plasma membrane], ABC-type transporter activity
Evidence (PubMed): 10064732, 2753893

5. LTA4 is converted to EXA4 by ALOX15
Equation: LTA4 → EXA4
Compartment: cytosol
Enzyme or catalyst: ALOX15:Fe2+, leukotriene-C4 synthase activity (EC 4.4.1.20)
Where:
  EXA4 = eoxin A4(1-)
  ALOX15:Fe2+ = complex of Fe2+, Homologues of ALOX15
  Homologues of ALOX15 = any of lipA(2-662), ALOX15 (DDB_G0275577)
Evidence (PubMed): 18647347, 18184802
Followed by: step 6

6. EXA4 is converted to EXC4 by LTC4S
Equation: EXA4 + GSH → EXC4
Compartment: cytosol
Enzyme or catalyst: ALOX5:ALOX5AP:LTC4S [nuclear envelope], eoxin C4 synthase activity (active unit: LTC4S trimer)
Where:
  EXC4 = eoxin C4
Evidence (PubMed): 18647347, 18184802

7. LTA4 is hydrolyzed to LTB4
Equation: LTA4 + H2O → LTB4
Compartment: cytosol
Enzyme or catalyst: LTA4H:Zn2+, leukotriene-A4 hydrolase activity (EC 3.3.2.6)
Where:
  LTB4 = leukotriene B4(1-)
  LTA4H:Zn2+ = complex of LTA4H (lkhA), Zn2+
Evidence (PubMed): 2995393, 6490615

8. ALOX5 binds ALOX5 inhibitors
Equation: ALOX5 inhibitors [cytosol] + ALOX5:ALOX5AP:LTC4S [nuclear envelope] → ALOX5:ALOX5 inhibitors [nuclear envelope]
Where:
  ALOX5 inhibitors = any of zileuton, balsalazide, olsalazine, sulfasalazine, CL-583
  zileuton = zileuton [Guide to Pharmacology:5297]
  balsalazide = balsalazide [Guide to Pharmacology:11569]
  olsalazine = olsalazine [Guide to Pharmacology:11578]
  sulfasalazine = sulfasalazine [Guide to Pharmacology:4840]
  CL-583 = meclofenamic acid [Guide to Pharmacology:7219]
  ALOX5:ALOX5 inhibitors = complex of ALOX5 inhibitors, ALOX5:ALOX5AP:LTC4S
Evidence (PubMed): 27046942, 19743890, 29133059, 3020588, 3933675, 23076889, 2864155, 1359745, 15604543, 2866075, 1848634, 16795963, 2882965, 2877850, 20436887, 30669

Genes (5): DDB_G0275577, abcC8, lipA, lkhA, mgst

These steps make up the pathway: Synthesis of Leukotrienes (LT) and Eoxins (EX)
Reactome R-DDI-2142691; GO: leukotriene metabolic process (GO:0006691)

Part of: Arachidonate metabolism

Evidence (PubMed): 19244215, 17623009, 6311078, 19130894